A KEGG organism pathway
Organism: Mycobacteroides abscessus subsp. massiliense CCUG 48898 = JCM 15300 (Prokaryotes > Bacteria > Actinomycetota > Mycobacteroides)
The steps and any description are KEGG's general ones. This genome's genes are matched to them by orthology.

Reactions:
  3-Dehydrosphinganine => Oxidized ceramide. 3-Dehydrosphinganine + Acyl-CoA <=> Oxidized ceramide + CoA (R13552, EC 2.3.1.-). Catalysed by bacterial ceramide synthase: MMASJCM_1705.
  Digalactosylceramide => Galactosylceramide. Digalactosylceramide + H2O <=> Galactosylceramide + D-Galactose (R04019, EC 3.2.1.22). Catalysed by alpha-galactosidase: MMASJCM_4407.
  alpha-D-Galactosyl-(1->4)-beta-D-galactosyl-(1->4)-beta-D-glucosyl-(1<->1)-ceramide => Lactosylceramide. alpha-D-Galactosyl-(1->4)-beta-D-galactosyl-(1->4)-beta-D-glucosyl-(1<->1)-ceramide + H2O <=> D-Galactose + Lactosylceramide (R03618, EC 3.2.1.22). Catalysed by alpha-galactosidase: MMASJCM_4407.

Name of this pathway: Sphingolipid metabolism - Mycobacteroides abscessus subsp. massiliense CCUG 48898 = JCM 15300
KEGG pathway mabl00600
Class: Metabolism > Lipid metabolism
